EMBL GEMs Mycobacterium triplex DSM 44626: Threonine and Lysine Metabolism
Organism: Mycobacterium triplex DSM 44626
12 reactions and 16 genes.
The model file names no subsystems; reactions are grouped by the subsystem or pathway that their identifiers have in BiGG, VMH, KEGG or MetaCyc, so a group may be only a fragment of its pathway.

reaction | equation | compartment | EC | gene rule | PMID
Aspartate kinase | L-Aspartate + ATP ⇌ 4-Phospho-L-aspartate + ADP | cytosol | 2.7.2.4 | WP_036465213.1 | -
Aspartate-semialdehyde dehydrogenase | L-Aspartate 4-semialdehyde + NADP+ + Phosphate ⇌ 4-Phospho-L-aspartate + H+ + NADPH | cytosol | 1.2.1.11 | WP_036465211.1 | -
Homoserine dehydrogenase (NADPH) | L-Homoserine + NADP+ ⇌ L-Aspartate 4-semialdehyde + H+ + NADPH | cytosol | 1.1.1.3 | WP_036470716.1 | -
Dihydrodipicolinate synthase | L-Aspartate 4-semialdehyde + Pyruvate → 2,3-Dihydrodipicolinate + H+ + 2 H2O | cytosol | - | WP_036468204.1 or WP_036468482.1 | -
Dihydrodipicolinate reductase (NADPH) | 2,3-Dihydrodipicolinate + H+ + NADPH → NADP+ + 2,3,4,5-Tetrahydrodipicolinate | cytosol | 1.3.1.26 | WP_036469633.1 or WP_036472298.1 | -
Tetrahydrodipicolinate succinylase | H2O + Succinyl-CoA + 2,3,4,5-Tetrahydrodipicolinate → CoA + N-Succinyl-2-L-amino-6-oxoheptanedioate | cytosol | 2.3.1.117 | WP_036470852.1 | -
Succinyldiaminopimelate transaminase | 2-Oxoglutarate + N-Succinyl-LL-2,6-diaminoheptanedioate ⇌ L-Glutamate + N-Succinyl-2-L-amino-6-oxoheptanedioate | cytosol | 2.6.1.17 | WP_036470879.1 or WP_036471454.1 | -
Homoserine kinase | ATP + L-Homoserine → ADP + H+ + O-Phospho-L-homoserine | cytosol | 2.7.1.39 | WP_036470714.1 | -
Threonine synthase | H2O + O-Phospho-L-homoserine → Phosphate + L-Threonine | cytosol | 4.2.3.1 | WP_036470715.1 | -
Succinyl-diaminopimelate desuccinylase | H2O + N-Succinyl-LL-2,6-diaminoheptanedioate → LL-2,6-Diaminoheptanedioate + Succinate | cytosol | 3.5.1.18 | WP_036470850.1 | -
Diaminopimelate epimerase | LL-2,6-Diaminoheptanedioate ⇌ Meso-2,6-Diaminoheptanedioate | cytosol | 5.1.1.7 | WP_036468233.1 | -
Diaminopimelate decarboxylase | Meso-2,6-Diaminoheptanedioate + H+ → CO2 + L-Lysine | cytosol | 4.1.1.20 | WP_036470717.1 or WP_036471247.1 | -